Pathway: Glycolysis / Gluconeogenesis - Mycobacterium shinjukuense
KEGG pathway mshj00010
Organism: Mycobacterium shinjukuense (Prokaryotes > Bacteria > Actinomycetota > Mycobacterium)
Genes are placed on KEGG's reference pathway by orthology. The organism may not use every step.
Class: Metabolism > Carbohydrate metabolism

[Glycolysis (Embden-Meyerhof pathway), glucose => pyruvate (module M00001, complete in this genome)]
1. alpha-D-Glucose => alpha-D-Glucose 6-phosphate. ATP + alpha-D-Glucose <=> ADP + alpha-D-Glucose 6-phosphate (R01786, EC 2.7.1.2). Catalysed by glucokinase: MSHI_27830. Alternatively: Polyphosphate + alpha-D-Glucose <=> Polyphosphate + alpha-D-Glucose 6-phosphate (R02189, EC 2.7.1.63). Catalysed by polyphosphate glucokinase: ppgK (MSHI_20560).
2. alpha-D-Glucose 6-phosphate <=> D-Fructose 6-phosphate (R13199, EC 5.3.1.9). Catalysed by glucose-6-phosphate isomerase: pgi (MSHI_01340).
3. D-Fructose 6-phosphate => D-Fructose 1,6-bisphosphate. ATP + D-Fructose 6-phosphate <=> ADP + D-Fructose 1,6-bisphosphate (R00756, EC 2.7.1.11). Catalysed by 6-phosphofructokinase 2: pfkB (MSHI_09750); ATP-dependent phosphofructokinase / diphosphate-dependent phosphofructokinase: pfkA (MSHI_06720).
4. D-Fructose 1,6-bisphosphate <=> Glycerone phosphate + D-Glyceraldehyde 3-phosphate (R01068, EC 4.1.2.13). Catalysed by fructose-bisphosphate aldolase, class II: fba (MSHI_31000).
5. Glycerone phosphate <=> D-Glyceraldehyde 3-phosphate. D-Glyceraldehyde 3-phosphate <=> Glycerone phosphate (R01015, EC 5.3.1.1). Catalysed by triosephosphate isomerase (TIM): tpiA (MSHI_17730).
6. D-Glyceraldehyde 3-phosphate <=> 3-Phospho-D-glyceroyl phosphate. D-Glyceraldehyde 3-phosphate + Orthophosphate + NAD+ <=> 3-Phospho-D-glyceroyl phosphate + NADH + H+ (R01061, EC 1.2.1.12). Catalysed by glyceraldehyde 3-phosphate dehydrogenase (phosphorylating): gap (MSHI_17750).
7. 3-Phospho-D-glyceroyl phosphate <=> 3-Phospho-D-glycerate. ATP + 3-Phospho-D-glycerate <=> ADP + 3-Phospho-D-glyceroyl phosphate (R01512, EC 2.7.2.3). Catalysed by phosphoglycerate kinase: pgk (MSHI_17740).
8. 3-Phospho-D-glycerate <=> 2-Phospho-D-glycerate. 2-Phospho-D-glycerate <=> 3-Phospho-D-glycerate (R01518, EC 5.4.2.11). Catalysed by 2,3-bisphosphoglycerate-dependent phosphoglycerate mutase: gpmA (MSHI_29500).
9. 2-Phospho-D-glycerate <=> Phosphoenolpyruvate. 2-Phospho-D-glycerate <=> Phosphoenolpyruvate + H2O (R00658, EC 4.2.1.11). Catalysed by enolase 1/2/3: eno (MSHI_02240).
10. Phosphoenolpyruvate => Pyruvate. ATP + Pyruvate <=> ADP + Phosphoenolpyruvate (R00200, EC 2.7.1.40). Catalysed by pyruvate kinase: pyk (MSHI_15900).

[Gluconeogenesis, oxaloacetate => fructose-6P (module M00003, complete in this genome)]
1. Oxaloacetate => Phosphoenolpyruvate. GTP + Oxaloacetate <=> GDP + Phosphoenolpyruvate + CO2 (R00431, EC 4.1.1.32). Catalysed by phosphoenolpyruvate carboxykinase (GTP): pckG (MSHI_32650). Alternatively: ITP + Oxaloacetate <=> IDP + Phosphoenolpyruvate + CO2 (R00726, EC 4.1.1.32). Catalysed by phosphoenolpyruvate carboxykinase (GTP): pckG.
2. Phosphoenolpyruvate <=> 2-Phospho-D-glycerate. Reaction R00658 (eno), as in step 9 of module M00001.
3. 2-Phospho-D-glycerate <=> 3-Phospho-D-glycerate. Reaction R01518 (gpmA), as in step 8 of module M00001.
4. 3-Phospho-D-glycerate <=> 3-Phospho-D-glyceroyl phosphate. Reaction R01512 (pgk), as in step 7 of module M00001.
5. 3-Phospho-D-glyceroyl phosphate <=> D-Glyceraldehyde 3-phosphate. Reaction R01061 (gap), as in step 6 of module M00001.
6. D-Glyceraldehyde 3-phosphate <=> Glycerone phosphate. Reaction R01015 (tpiA), as in step 5 of module M00001.
7. Glycerone phosphate + D-Glyceraldehyde 3-phosphate <=> D-Fructose 1,6-bisphosphate. Reaction R01068 (fba), as in step 4 of module M00001.
8. D-Fructose 1,6-bisphosphate => D-Fructose 6-phosphate. D-Fructose 1,6-bisphosphate + H2O <=> D-Fructose 6-phosphate + Orthophosphate (R00762, EC 3.1.3.11). Catalysed by fructose-1,6-bisphosphatase II: glpX (MSHI_03040); fructose-bisphosphatase: gpm2 (MSHI_24440).

[Pyruvate oxidation, pyruvate => acetyl-CoA (module M00307, complete in this genome)]
1. Pyruvate + Thiamin diphosphate => 2-(alpha-Hydroxyethyl)thiamine diphosphate. Pyruvate + Thiamin diphosphate <=> 2-(alpha-Hydroxyethyl)thiamine diphosphate + CO2 (R00014, EC 1.2.4.1). Catalysed by pyruvate dehydrogenase E1 component subunit alpha: pdhA_1 (MSHI_09690); pyruvate dehydrogenase E1 component subunit beta: MSHI_09680; pyruvate dehydrogenase E1 component: aceE (MSHI_10210).
2. 2-(alpha-Hydroxyethyl)thiamine diphosphate + Enzyme N6-(lipoyl)lysine <=> [Dihydrolipoyllysine-residue acetyltransferase] S-acetyldihydrolipoyllysine + Thiamin diphosphate (R03270, EC 1.2.4.1). Catalysed by pyruvate dehydrogenase E1 component subunit alpha: pdhA_1; pyruvate dehydrogenase E1 component subunit beta: MSHI_09680; pyruvate dehydrogenase E1 component: aceE.
3. [Dihydrolipoyllysine-residue acetyltransferase] S-acetyldihydrolipoyllysine <=> Acetyl-CoA + Enzyme N6-(dihydrolipoyl)lysine. Acetyl-CoA + Enzyme N6-(dihydrolipoyl)lysine <=> CoA + [Dihydrolipoyllysine-residue acetyltransferase] S-acetyldihydrolipoyllysine (R02569, EC 2.3.1.12). Catalysed by pyruvate dehydrogenase E2 component (dihydrolipoyllysine-residue acetyltransferase): MSHI_09670, dlaT (MSHI_10550).
* Alternative to steps 1-3: Pyruvate => Acetyl-CoA. Pyruvate + CoA + NAD+ <=> Acetyl-CoA + CO2 + NADH + H+ (R00209, EC 1.2.1.104). Catalysed by pyruvate dehydrogenase E1 component subunit alpha: pdhA_1; pyruvate dehydrogenase E1 component subunit beta: MSHI_09680; pyruvate dehydrogenase E1 component: aceE; dihydrolipoyl dehydrogenase: lpdC (MSHI_29750); pyruvate dehydrogenase E2 component (dihydrolipoyllysine-residue acetyltransferase): MSHI_09670, dlaT. Alternatively: 2 Reduced ferredoxin + Acetyl-CoA + CO2 + 2 H+ <=> 2 Oxidized ferredoxin + Pyruvate + CoA (R01196, EC 1.2.7.11). Catalysed by 2-oxoglutarate/2-oxoacid ferredoxin oxidoreductase subunit alpha: korA (MSHI_07600); 2-oxoglutarate/2-oxoacid ferredoxin oxidoreductase subunit beta: korB (MSHI_07610).
4. Enzyme N6-(dihydrolipoyl)lysine <=> Enzyme N6-(lipoyl)lysine. Enzyme N6-(dihydrolipoyl)lysine + NAD+ <=> Enzyme N6-(lipoyl)lysine + NADH + H+ (R07618, EC 1.8.1.4). Catalysed by dihydrolipoyl dehydrogenase: lpdC.

[Further reactions]
* beta-D-Glucose => beta-D-Glucose 6-phosphate. ATP + beta-D-Glucose <=> ADP + beta-D-Glucose 6-phosphate (R01600, EC 2.7.1.2). Catalysed by glucokinase: MSHI_27830.
* beta-D-Glucose => beta-D-Glucose 6-phosphate. Polyphosphate + beta-D-Glucose <=> Polyphosphate + beta-D-Glucose 6-phosphate (R02187, EC 2.7.1.63). Catalysed by polyphosphate glucokinase: ppgK.
* alpha-D-Glucose 6-phosphate <=> beta-D-Glucose 6-phosphate (R02739, EC 5.3.1.9). Catalysed by glucose-6-phosphate isomerase: pgi.
* alpha-D-Glucose 6-phosphate <=> beta-D-Fructose 6-phosphate (R02740, EC 5.3.1.9). Catalysed by glucose-6-phosphate isomerase: pgi.
* D-Fructose 6-phosphate <=> D-Fructose 1,6-bisphosphate. Diphosphate + D-Fructose 6-phosphate <=> Orthophosphate + D-Fructose 1,6-bisphosphate (R00764, EC 2.7.1.90). Catalysed by ATP-dependent phosphofructokinase / diphosphate-dependent phosphofructokinase: pfkA.
* Pyruvate <=> Phosphoenolpyruvate. ATP + Pyruvate + H2O <=> AMP + Phosphoenolpyruvate + Orthophosphate (R00199, EC 2.7.9.2). Catalysed by pyruvate, water dikinase: MSHI_09810.
* Pyruvate <=> Phosphoenolpyruvate. ATP + Pyruvate + Orthophosphate <=> AMP + Phosphoenolpyruvate + Diphosphate (R00206, EC 2.7.9.1). Catalysed by pyruvate, orthophosphate dikinase: ppdK (MSHI_03320).
* Acetate => Acetyl-CoA. ATP + Acetate + CoA <=> AMP + Diphosphate + Acetyl-CoA (R00235, EC 6.2.1.1). Catalysed by acetyl-CoA synthetase: acsA_1 (MSHI_09700), acsA_2 (MSHI_37630).
* Acetaldehyde <=> Acetate. Acetaldehyde + NAD+ + H2O <=> Acetate + NADH + H+ (R00710, EC 1.2.1.3). Catalysed by aldehyde dehydrogenase (NAD+): MSHI_32550, MSHI_33300, aldA (MSHI_39970).
* Acetaldehyde <=> Acetate. Acetaldehyde + NADP+ + H2O <=> Acetate + NADPH + H+ (R00711, EC 1.2.1.-). Catalysed by aldehyde dehydrogenase: MSHI_29790.
* Ethanol <=> Acetaldehyde. Ethanol + NADP+ <=> Acetaldehyde + NADPH + H+ (R00746, EC 1.1.1.2). Catalysed by alcohol dehydrogenase (NADP+): adhC (MSHI_06380).
* Ethanol <=> Acetaldehyde. Ethanol + NAD+ <=> Acetaldehyde + NADH + H+ (R00754, EC 1.1.1.1). Catalysed by S-(hydroxymethyl)glutathione dehydrogenase / alcohol dehydrogenase: adhB (MSHI_39900); alcohol dehydrogenase, propanol-preferring: adhA (MSHI_13410).
* D-Glucose 1-phosphate <=> alpha-D-Glucose 6-phosphate (R00959, EC 5.4.2.2). Catalysed by phosphoglucomutase: pgmA (MSHI_23080).

[Modules complete in this genome]
* Glycolysis, core module involving three-carbon compounds (M00002)
* Gluconeogenesis, oxaloacetate => fructose-6P (M00003)
* Glycolysis (Embden-Meyerhof pathway), glucose => pyruvate (M00001)
* Pyruvate oxidation, pyruvate => acetyl-CoA (M00307)
